Klebsiella pneumoniae IR5726

Carbohydrate-active enzymes of this genome, by CAZy family (locus or protein name [GenBank protein]).
Taxonomy ID: 573
Lineage: cellular organisms; Bacteria; Pseudomonadati; Pseudomonadota; Gammaproteobacteria; Enterobacterales; Enterobacteriaceae; Klebsiella; complex; Klebsiella pneumoniae
Glycoside Hydrolases (GH) in 72 proteins; GlycosylTransferases (GT) in 42 proteins; Polysaccharide Lyases (PL) in 1 proteins; Carbohydrate Esterases (CE) in 5 proteins; Carbohydrate-Binding Modules (CBM) in 13 proteins

GH1 (8): H4I74_11960 [QSS16056.1]; H4I74_07280 [QSS15218.1]; H4I74_05755 [QSS14937.1]; H4I74_18420 [QSS12369.1]; H4I74_04400 (BglA) [QSS14681.1]; H4I74_08560 (AscB) [QSS15454.1]; H4I74_05670 [QSS14920.1]; H4I74_04810 [QSS14755.1]
GH2 (1): H4I74_13900 [QSS11539.1]
GH3 (2): H4I74_08595 (BglX) [QSS15461.1]; H4I74_16920 (NagZ) [QSS12097.1]
GH4 (7): H4I74_15685 [QSS11869.1]; H4I74_00120 [QSS13885.1]; H4I74_15100 [QSS11766.1]; H4I74_13465 [QSS11456.1]; H4I74_24675 [QSS13510.1]; H4I74_00495 [QSS13952.1]; H4I74_23950 [QSS13377.1]
GH5+CBM35 (1): H4I74_05665 [QSS14919.1]
GH8 (2): H4I74_01160 [QSS14076.1]; H4I74_01200 (BcsZ) [QSS14083.1]
GH13 (4): H4I74_12615 [QSS16180.1]; H4I74_23940 (TreC) [QSS13375.1]; H4I74_00920 [QSS14030.1]; H4I74_09590 (AmyA) [QSS15635.1]
GH18 (1): H4I74_15900 [QSS11912.1]
GH19 (2): H4I74_16640 [QSS12046.1]; H4I74_07215 [QSS15205.1]
GH23 (5): H4I74_24970 [QSS13566.1]; H4I74_10200 (EmtA) [QSS15744.1]; H4I74_06700 (MltF) [QSS15109.1]; H4I74_22920 (SltY) [QSS13196.1]; H4I74_04060 (MltC) [QSS16361.1]
GH23+CBM50+CBM50 (1): H4I74_21700 (MltD) [QSS12975.1]
GH24 (3): H4I74_18135 [QSS12318.1]; H4I74_06275 [QSS15033.1]; H4I74_16345 [QSS11995.1]
GH31 (2): H4I74_18395 [QSS12364.1]; H4I74_00485 (YicI) [QSS13950.1]
GH32 (2): H4I74_20165 [QSS12687.1]; H4I74_04750 [QSS16369.1]
GH33 (1): H4I74_13780 [QSS11517.1]
GH36 (1): H4I74_26195 [QSS13779.1]
GH37 (2): H4I74_10210 [QSS15746.1]; H4I74_01260 [QSS14094.1]
GH42 (1): H4I74_20610 [QSS12769.1]
GH43 (1): H4I74_22290 [QSS13076.1]
GH43+CBM91 (2): H4I74_23615 [QSS13318.1]; H4I74_03625 [QSS14540.1]
GH53 (1): H4I74_20615 [QSS12770.1]
GH77 (1): H4I74_01685 (MalQ) [QSS14175.1]
GH78 (2): H4I74_12345 [QSS16130.1]; H4I74_12695 [QSS16192.1]
GH102 (1): H4I74_05175 (MltA) [QSS14823.1]
GH103 (1): H4I74_05835 (MltB) [QSS14953.1]
GH105 (1): H4I74_09755 [QSS15660.1]
GH108 (2): H4I74_28745 [QSS16839.1]; H4I74_15245 [QSS11787.1]
GH186 (2): H4I74_17130 (MdoG) [QSS12133.1]; H4I74_12050 [QSS16074.1]
GHnc (7): H4I74_28205 [QSS16908.1]; H4I74_15155 [QSS11776.1]; H4I74_03805 [QSS14571.1]; H4I74_00925 [QSS14031.1]; H4I74_09340 [QSS15596.1]; H4I74_27235 [QSS16617.1]; H4I74_16965 (YceG) [QSS12105.1]
GT2 (11): H4I74_09000 [QSS15537.1]; H4I74_00715 [QSS13992.1]; H4I74_01140 (BcsA) [QSS14072.1]; H4I74_08920 [QSS15521.1]; H4I74_00725 [QSS13994.1]; H4I74_17125 (MdoH) [QSS12132.1]; H4I74_00790 [QSS14007.1]; H4I74_24615 (PgaC) [QSS13498.1]; H4I74_01190 (BcsA) [QSS16334.1]; H4I74_01375 (ArnC) [QSS14117.1]; H4I74_08910 [QSS15520.1]
GT4 (2): H4I74_00735 [QSS13996.1]; H4I74_00730 [QSS13995.1]
GT5 (1): H4I74_01635 (GlgA) [QSS14165.1]
GT9 (5): H4I74_00770 (RfaF) [QSS14003.1]; H4I74_00750 [QSS13999.1]; H4I74_00765 (RfaC) [QSS14002.1]; H4I74_00740 (RfaQ) [QSS13997.1]; H4I74_16010 [QSS16478.1]
GT19 (1): H4I74_21855 (LpxB) [QSS12998.1]
GT20 (1): H4I74_09740 (OtsA) [QSS15657.1]
GT26 (1): H4I74_25730 (RffM) [QSS13694.1]
GT28 (1): H4I74_22390 (MurG) [QSS13096.1]
GT30 (1): H4I74_00720 (WaaA) [QSS13993.1]
GT35 (2): H4I74_01680 (MalP) [QSS14174.1]; H4I74_01640 (GlgP) [QSS14166.1]
GT51 (4): H4I74_02615 (MtgA) [QSS14353.1]; H4I74_06865 (PbpC) [QSS15141.1]; H4I74_01780 (MrcA) [QSS14194.1]; H4I74_22010 (MrcB) [QSS13027.1]
GT56 (1): H4I74_25740 [QSS13696.1]
GT73 (1): H4I74_00760 [QSS14001.1]
GT83 (1): H4I74_01390 (ArnT) [QSS14120.1]
GT99+GT2+GTnc (1): H4I74_09015 [QSS15540.1]
GT119 (2): H4I74_22395 (FtsW) [QSS13097.1]; H4I74_19325 (MrdB) [QSS12525.1]
GT120 (1): H4I74_25735 (WzyE) [QSS13695.1]
GT121 (1): H4I74_00755 [QSS14000.1]
GT130 (1): H4I74_08925 [QSS15522.1]
GTnc (1): H4I74_08930 [QSS15523.1]
PL22 (1): H4I74_04720 [QSS14739.1]
CE4 (1): H4I74_12910 (PuuE) [QSS16230.1]
CE4+GH153 (1): H4I74_24610 (PgaB) [QSS13497.1]
CE8 (1): H4I74_18725 [QSS12428.1]
CE9 (1): H4I74_19165 (NagA) [QSS12503.1]
CE11 (1): H4I74_22360 (LpxC) [QSS13090.1]
CBM34+GH13 (1): H4I74_21060 (MalZ) [QSS12857.1]
CBM41+CBM48+GH13 (1): H4I74_22030 (PulA) [QSS13030.1]
CBM48+GH13 (2): H4I74_01625 (GlgX) [QSS14163.1]; H4I74_01620 (GlgB) [QSS14162.1]
CBM50 (4): H4I74_05490 (NlpD) [QSS14884.1]; H4I74_09845 (MepM) [QSS15678.1]; H4I74_04470 [QSS14694.1]; H4I74_13245 (LysM) [QSS16291.1]